Selenocysteinyl-tRNA(Sec) biosynthesis in Pseudidiomarina planktonica

Class: Aminoacyl-tRNA biosynthesis. Proteins placed by automatic annotation (unreviewed entries).

Sub-pathway: L-seryl-tRNA(Sec) from L-serine and tRNA(Sec)
Step 1 of 1: serine--tRNA ligase (EC 6.1.1.11). Genes: serS (SAMN06297229_1383, A0A1Y6EXY9)
  tRNA(Ser) + L-serine + ATP = L-seryl-tRNA(Ser) + AMP + diphosphate + H(+) [RHEA:12292]
  tRNA(Sec) + L-serine + ATP = L-seryl-tRNA(Sec) + AMP + diphosphate + H(+) [RHEA:42580]
